Pathway: Glycine, serine and threonine metabolism - Veillonella nakazawae
KEGG pathway vnk00260
Organism: Veillonella nakazawae (Prokaryotes > Bacteria > other Bacillota > Veillonella)
Projected from a reference pathway through KEGG orthologs, so not all of it need apply to this organism.
Only part of this genome's gene assignments is listed here.
Class: Metabolism > Amino acid metabolism

Threonine biosynthesis, aspartate => homoserine => threonine (module M00018, complete in this genome)
1) L-Aspartate => 4-Phospho-L-aspartate. ATP + L-Aspartate <=> ADP + 4-Phospho-L-aspartate (R00480, EC 2.7.2.4). Catalysed by aspartate kinase: VEIT17_07060.
2) 4-Phospho-L-aspartate => L-Aspartate 4-semialdehyde. L-Aspartate 4-semialdehyde + Orthophosphate + NADP+ <=> 4-Phospho-L-aspartate + NADPH + H+ (R02291, EC 1.2.1.11). Catalysed by aspartate-semialdehyde dehydrogenase: VEIT17_09010.
3) L-Aspartate 4-semialdehyde <=> L-Homoserine. L-Homoserine + NAD+ <=> L-Aspartate 4-semialdehyde + NADH + H+ (R01773, EC 1.1.1.3). Catalysed by homoserine dehydrogenase: VEIT17_09300. Alternatively: L-Homoserine + NADP+ <=> L-Aspartate 4-semialdehyde + NADPH + H+ (R01775, EC 1.1.1.3). Catalysed by homoserine dehydrogenase: VEIT17_09300.
4) L-Homoserine => O-Phospho-L-homoserine. ATP + L-Homoserine <=> ADP + O-Phospho-L-homoserine (R01771, EC 2.7.1.39). Catalysed by homoserine kinase: VEIT17_09290.
5) O-Phospho-L-homoserine => L-Threonine. O-Phospho-L-homoserine + H2O <=> L-Threonine + Orthophosphate (R01466, EC 4.2.3.1). Catalysed by threonine synthase: VEIT17_05360.

Further reactions
- Glycine <=> L-Serine. 5,10-Methylenetetrahydrofolate + Glycine + H2O <=> Tetrahydrofolate + L-Serine (R00945, EC 2.1.2.1). Catalysed by glycine hydroxymethyltransferase: glyA (VEIT17_07400).
- L-Serine => Pyruvate. L-Serine <=> Pyruvate + Ammonia (R00220, EC 4.3.1.17, 4.3.1.19). Catalysed by L-serine dehydratase: VEIT17_14930, VEIT17_14940; threonine dehydratase: VEIT17_14090.
- O-Phospho-L-serine => L-Serine. O-Phospho-L-serine + H2O <=> L-Serine + Orthophosphate (R00582, EC 3.1.3.3). Catalysed by phosphoserine phosphatase: VEIT17_09180.
- L-Allothreonine => L-2-Amino-3-oxobutanoic acid. L-Allothreonine + NADP+ <=> L-2-Amino-3-oxobutanoic acid + NADPH + H+ (R10851, EC 1.1.1.381). Catalysed by 3-hydroxy acid dehydrogenase / malonic semialdehyde reductase: VEIT17_00730.
- L-Threonine => 2-Oxobutanoate. L-Threonine <=> 2-Oxobutanoate + Ammonia (R00996, EC 4.3.1.19). Catalysed by threonine dehydratase: VEIT17_14090.
- L-Serine => Phosphatidylserine. CDP-diacylglycerol + L-Serine <=> CMP + Phosphatidylserine (R01800, EC 2.7.8.8). Catalysed by CDP-diacylglycerol---serine O-phosphatidyltransferase: pssA (VEIT17_07830).
- L-Serine => L-Tryptophan. L-Serine + Indoleglycerol phosphate <=> L-Tryptophan + D-Glyceraldehyde 3-phosphate + H2O (R02722, EC 4.2.1.20). Catalysed by tryptophan synthase alpha chain: trpA (VEIT17_01610); tryptophan synthase beta chain: trpB (VEIT17_01600).
- 2-Phospho-D-glycerate <=> 3-Phospho-D-glycerate (R01518, EC 5.4.2.12). Catalysed by 2,3-bisphosphoglycerate-independent phosphoglycerate mutase: gpmI (VEIT17_07460).

Modules complete in this genome
- Threonine biosynthesis, aspartate => homoserine => threonine (M00018)
